One subsystem of Roseitalea-porphyridii (paromita98/RECONSTRUCTION-OF-GENOME-SCALE-METABOLIC-MODEL), a genome-scale metabolic model of Roseitalea porphyridii: 3 reactions and 1 gene.

1. (R)-Lactate:NAD+ oxidoreductase, EC 1.1.1.28
   NAD + D-Lactate <=> H+ + Pyruvate + NADH  (cytosol)

2. L-Alanine:2-oxoglutarate aminotransferase, EC 2.6.1.2
   2-Oxoglutarate + L-Alanine <=> Pyruvate + L-Glutamate  (cytosol)

3. L-Glutamate:NAD+ oxidoreductase (deaminating), EC 1.4.1.3
   H2O + NAD + L-Glutamate <=> H+ + NH3 + NADH + 2-Oxoglutarate  (cytosol)
   Genes: NZ_CP036532_1_810113_811417

Subsystem: L-alanine degradation II (to D-lactate)